# Cell cycle organisation > germline development > male germ cell division > transcription factor (DUO1)

Organism: Schrenkiella parvula
Source: MapMan bin assignment (PLAZA 5.0)

Genes assigned to this bin (1):
- Sp5g02770

Identifier: 13.7.1.1
Parent bin: Cell cycle organisation > germline development > male germ cell division
